Valine, leucine, and isoleucine metabolism in Thermophagus xiamenensis HS1
Subsystem of EMBL GEMs Thermophagus xiamenensis HS1, a genome-scale metabolic model of Thermophagus xiamenensis HS1. It holds 15 reactions and 10 genes.
The model file names no subsystems; reactions are grouped by the subsystem or pathway that their identifiers have in BiGG, VMH, KEGG or MetaCyc, so a group may be only a fragment of its pathway.

1. Acetolactate synthase, EC 2.2.1.6
   H+ + 2 Pyruvate -> (S)-2-Acetolactate + CO2  (cytosol)
   Genes: WP_010526300.1 and WP_010526301.1

2. Ketol-acid reductoisomerase (2,3-dihydroxy-3-methylbutanoate), EC 1.1.1.86
   (R)-2,3-Dihydroxy-3-methylbutanoate + NADP+ <-> (S)-2-Acetolactate + H+ + NADPH  (cytosol)

3. Dihydroxy-acid dehydratase (2,3-dihydroxy-3-methylbutanoate), EC 4.2.1.9
   (R)-2,3-Dihydroxy-3-methylbutanoate -> 3-Methyl-2-oxobutanoate + H2O  (cytosol)
   Genes: WP_010526299.1

4. 2-isopropylmalate synthase, EC 2.3.3.13
   3-Methyl-2-oxobutanoate + Acetyl-CoA + H2O -> 3-Carboxy-3-hydroxy-4-methylpentanoate + CoA + H+  (cytosol)
   Genes: WP_010526303.1 or WP_010526306.1

5. 2-isopropylmalate hydratase, EC 4.2.1.33
   2-Isopropylmaleate + H2O <-> 3-Carboxy-3-hydroxy-4-methylpentanoate  (cytosol)
   Genes: WP_010526304.1 or (WP_010526304.1 and WP_010526305.1)

6. Valine transaminase, EC 2.6.1.6
   2-Oxoglutarate + L-Valine <-> 3-Methyl-2-oxobutanoate + L-Glutamate  (cytosol)
   Genes: WP_081474961.1

7. Isoleucine transaminase, EC 2.6.1.42
   2-Oxoglutarate + L-Isoleucine <-> (S)-3-Methyl-2-oxopentanoate + L-Glutamate  (cytosol)
   Genes: WP_081474961.1

8. Leucine transaminase, EC 2.6.1.67
   2-Oxoglutarate + L-Leucine <-> 4-Methyl-2-oxopentanoate + L-Glutamate  (cytosol)
   Genes: WP_081474961.1

9. 3-isopropylmalate dehydrogenase, EC 1.1.1.85
   3-Carboxy-2-hydroxy-4-methylpentanoate + NAD+ -> 3-Carboxy-4-methyl-2-oxopentanoate + H+ + NADH  (cytosol)
   Genes: WP_010526307.1

10. 2-Oxo-4-methyl-3-carboxypentanoate decarboxylation, EC 1.1.1.85
   3-Carboxy-4-methyl-2-oxopentanoate + H+ -> 4-Methyl-2-oxopentanoate + CO2  (cytosol)
   Genes: WP_010526307.1 (can also be spontaneous)

11. 3-isopropylmalate dehydratase, EC 4.2.1.33
   3-Carboxy-2-hydroxy-4-methylpentanoate <-> 2-Isopropylmaleate + H2O  (cytosol)
   Genes: WP_010526304.1 or (WP_010526304.1 and WP_010526305.1)

12. L-threonine deaminase, EC 4.3.1.19
   L-Threonine -> 2-Oxobutanoate + Ammonium  (cytosol)
   Genes: WP_010527613.1

13. 2-aceto-2-hydroxybutanoate synthase, EC 2.2.1.6
   2-Oxobutanoate + H+ + Pyruvate -> (S)-2-Aceto-2-hydroxybutanoate + CO2  (cytosol)
   Genes: WP_010526300.1 and WP_010526301.1

14. Ketol-acid reductoisomerase (2-Acetolactate), EC 1.1.1.86
   (S)-2-Aceto-2-hydroxybutanoate + H+ + NADPH <-> (R)-2,3-Dihydroxy-3-methylpentanoate + NADP+  (cytosol)

15. Dihydroxy-acid dehydratase (2,3-dihydroxy-3-methylpentanoate), EC 4.2.1.9
   (R)-2,3-Dihydroxy-3-methylpentanoate -> (S)-3-Methyl-2-oxopentanoate + H2O  (cytosol)
   Genes: WP_010526299.1

Genes: WP_010526300.1, WP_010526301.1, WP_010526299.1, WP_081474961.1, WP_010526307.1, WP_010526304.1, WP_010526305.1, WP_010526303.1, WP_010526306.1, WP_010527613.1